Organism: Marchantia polymorpha
Source: MapMan bin assignment (MapMan store resource 538)

Genes assigned to this bin (3):
- mapoly0001s0201
- mapoly0036s0060
- mapoly0043s0018

MapMan bin: Protein biosynthesis > ribosome biogenesis > large ribosomal subunit (LSU) > LSU proteome > component RPP2
Identifier: 17.1.2.1.47
Parent bin: Protein biosynthesis > ribosome biogenesis > large ribosomal subunit (LSU) > LSU proteome
